Teichoic acid biosynthesis - Pectobacterium peruviense
KEGG pathway ppeu00552
Organism: Pectobacterium peruviense (Prokaryotes > Bacteria > Enterobacteria > Pectobacterium)
Genes are placed on KEGG's reference pathway by orthology. The organism may not use every step.
Class: Metabolism > Glycan biosynthesis and metabolism

Reactions
* di-trans,poly-cis-Undecaprenyl diphosphate => di-trans,poly-cis-Undecaprenyl phosphate. di-trans,poly-cis-Undecaprenyl diphosphate + H2O <=> di-trans,poly-cis-Undecaprenyl phosphate + Orthophosphate (R05627, EC 3.6.1.27). Catalysed by undecaprenyl-diphosphatase: bacA (DUT67_04270).
* D-Alanine + (DAG)1 (Glc)2 (GlcNAc)1 (Gro)2 (*)1 (P)2 => (Ala)1 (DAG)1 (Glc)2 (GlcNAc)1 (Gro)2 (*)1 (P)2. ATP + D-Alanine + G13185 <=> AMP + Diphosphate + G13186 (R12812, EC 6.1.1.13). Catalysed by D-alanine--poly(phosphoribitol) ligase subunit 1: DUT67_06895; membrane protein involved in D-alanine export: DUT67_06890; D-alanine transfer protein: DUT67_06880; D-alanine--poly(phosphoribitol) ligase subunit 2: DUT67_06900.
* D-Alanine + (DAG)1 (Gal)2 (Glc)1 (Gro)2 (*)1 (P)2 => (Ala)1 (DAG)1 (Gal)2 (Glc)1 (Gro)2 (*)1 (P)2. ATP + D-Alanine + G13192 <=> AMP + Diphosphate + G13193 (R12904, EC 6.1.1.13). Catalysed by D-alanine--poly(phosphoribitol) ligase subunit 1: DUT67_06895; membrane protein involved in D-alanine export: DUT67_06890; D-alanine transfer protein: DUT67_06880; D-alanine--poly(phosphoribitol) ligase subunit 2: DUT67_06900.
* UDP-N-acetyl-D-glucosamine + di-trans,poly-cis-Undecaprenyl phosphate => N-Acetyl-alpha-D-glucosaminyl-diphospho-ditrans,octacis-undecaprenol. UDP-N-acetyl-D-glucosamine + di-trans,poly-cis-Undecaprenyl phosphate <=> N-Acetyl-alpha-D-glucosaminyl-diphospho-ditrans,octacis-undecaprenol + UMP (R12859, EC 2.7.8.33). Catalysed by UDP-GlcNAc:undecaprenyl-phosphate/decaprenyl-phosphate GlcNAc-1-phosphate transferase: wecA (DUT67_01355), wecA (DUT67_15095).
* D-Alanine + alpha-Glycosylated WTA => (Ala)1 (Glc)1 (GlcNAc)1 (Gro)2 (ManNAc)1 (*)1 (P)2 (PP-Und)1. ATP + D-Alanine + alpha-Glycosylated WTA <=> AMP + Diphosphate + G13180 (R12863, EC 6.1.1.13). Catalysed by D-alanine--poly(phosphoribitol) ligase subunit 1: DUT67_06895; membrane protein involved in D-alanine export: DUT67_06890; D-alanine transfer protein: DUT67_06880; D-alanine--poly(phosphoribitol) ligase subunit 2: DUT67_06900.
* D-Alanine + beta-Glycosylated WTA => (Ala)1 (Glc)1 (GlcNAc)1 (Gro)1 (ManNAc)1 (Rib-ol)2 (*)1 (P)3 (PP-Und)1. ATP + D-Alanine + beta-Glycosylated WTA <=> AMP + Diphosphate + G13171 (R12867, EC 6.1.1.13). Catalysed by D-alanine--poly(phosphoribitol) ligase subunit 1: DUT67_06895; membrane protein involved in D-alanine export: DUT67_06890; D-alanine transfer protein: DUT67_06880; D-alanine--poly(phosphoribitol) ligase subunit 2: DUT67_06900.
* D-Alanine + alpha-O-GlcNAcylated WTA => (Ala)1 (GlcNAc)2 (Gro)2 (ManNAc)1 (Rib-ol)1 (*)1 (P)3 (PP-Und)1. ATP + D-Alanine + alpha-O-GlcNAcylated WTA <=> AMP + Diphosphate + G13175 (R12871, EC 6.1.1.13). Catalysed by D-alanine--poly(phosphoribitol) ligase subunit 1: DUT67_06895; membrane protein involved in D-alanine export: DUT67_06890; D-alanine transfer protein: DUT67_06880; D-alanine--poly(phosphoribitol) ligase subunit 2: DUT67_06900.
* D-Alanine + beta-O-GlcNAcylated WTA => (Ala)1 (GlcNAc)2 (Gro)2 (ManNAc)1 (Rib-ol)1 (*)1 (P)3 (PP-Und)1. ATP + D-Alanine + beta-O-GlcNAcylated WTA <=> AMP + Diphosphate + G13177 (R12873, EC 6.1.1.13). Catalysed by D-alanine--poly(phosphoribitol) ligase subunit 1: DUT67_06895; membrane protein involved in D-alanine export: DUT67_06890; D-alanine transfer protein: DUT67_06880; D-alanine--poly(phosphoribitol) ligase subunit 2: DUT67_06900.
* D-Alanine + (GlcNAc)2 (Gro)2 (ManNAc)1 (Rib-ol)1 (*)1 (P)3 (PP-Und)1 => (Ala)1 (GlcNAc)2 (Gro)2 (ManNAc)1 (Rib-ol)1 (*)1 (P)3 (PP-Und)1. ATP + D-Alanine + G13178 <=> AMP + Diphosphate + G13179 (R12875, EC 6.1.1.13). Catalysed by D-alanine--poly(phosphoribitol) ligase subunit 1: DUT67_06895; membrane protein involved in D-alanine export: DUT67_06890; D-alanine transfer protein: DUT67_06880; D-alanine--poly(phosphoribitol) ligase subunit 2: DUT67_06900.
